# Protein homeostasis > protein quality control > smallHsp holdase chaperone activities > class-C-V protein

Organism: Helianthus annuus
Source: MapMan bin assignment (PLAZA 5.0)

Genes assigned to this bin (1):
- HanXRQChr15g0471141

Identifier: 19.1.8.5
Parent bin: Protein homeostasis > protein quality control > smallHsp holdase chaperone activities
